MapMan bin: Nutrient uptake > metal homeostasis > iron > long-distance iron transport > ferric cation chelator protein (FPN)
Species: Sequoiadendron giganteum
Database: MapMan bin assignment (PLAZA 5.0)
Identifier: 25.4.2.5.2
Parent bin: Nutrient uptake > metal homeostasis > iron > long-distance iron transport

Genes assigned to this bin (1):
- SEGI_29225
